# Valine, leucine and isoleucine degradation - Lelliottia amnigena
KEGG pathway laz00280
Organism: Lelliottia amnigena (Prokaryotes > Bacteria > Enterobacteria > Lelliottia)
Derived from the reference map by orthology, which does not show that the pathway is active here.
Class: Metabolism > Amino acid metabolism

Reactions
- L-Leucine <=> 4-Methyl-2-oxopentanoate. L-Leucine + 2-Oxoglutarate <=> 4-Methyl-2-oxopentanoate + L-Glutamate (R01090, EC 2.6.1.42). Catalysed by branched-chain amino acid aminotransferase: A8A57_20890.
- Enzyme N6-(dihydrolipoyl)lysine => Enzyme N6-(lipoyl)lysine. Enzyme N6-(dihydrolipoyl)lysine + NAD+ <=> Enzyme N6-(lipoyl)lysine + NADH + H+ (R07618, EC 1.8.1.4). Catalysed by dihydrolipoyl dehydrogenase: A8A57_03790.
- 2-Methylbut-2-enoyl-CoA => (2S,3S)-3-Hydroxy-2-methylbutanoyl-CoA. (2S,3S)-3-Hydroxy-2-methylbutanoyl-CoA <=> 2-Methylbut-2-enoyl-CoA + H2O (R04204, EC 4.2.1.17). Catalysed by enoyl-CoA hydratase: A8A57_10330; 3-hydroxyacyl-CoA dehydrogenase / enoyl-CoA hydratase / 3-hydroxybutyryl-CoA epimerase: A8A57_14980; 3-hydroxyacyl-CoA dehydrogenase / enoyl-CoA hydratase / 3-hydroxybutyryl-CoA epimerase / enoyl-CoA isomerase: A8A57_20570.
- (2S,3S)-3-Hydroxy-2-methylbutanoyl-CoA <=> 2-Methylacetoacetyl-CoA. (2S,3S)-3-Hydroxy-2-methylbutanoyl-CoA + NAD+ <=> 2-Methylacetoacetyl-CoA + NADH + H+ (R04203, EC 1.1.1.35). Catalysed by 3-hydroxyacyl-CoA dehydrogenase / enoyl-CoA hydratase / 3-hydroxybutyryl-CoA epimerase: A8A57_14980; 3-hydroxyacyl-CoA dehydrogenase / enoyl-CoA hydratase / 3-hydroxybutyryl-CoA epimerase / enoyl-CoA isomerase: A8A57_20570.
- 2-Methylacetoacetyl-CoA => Propanoyl-CoA + Acetyl-CoA. Propanoyl-CoA + Acetyl-CoA <=> CoA + 2-Methylacetoacetyl-CoA (R00927, EC 2.3.1.16). Catalysed by acetyl-CoA acyltransferase: A8A57_14985, A8A57_20575.
- Acetyl-CoA <=> Acetoacetyl-CoA. 2 Acetyl-CoA <=> CoA + Acetoacetyl-CoA (R00238, EC 2.3.1.16, 2.3.1.9). Catalysed by acetyl-CoA C-acetyltransferase: A8A57_17115; acetyl-CoA acyltransferase: A8A57_14985, A8A57_20575.
- 2-Methylprop-2-enoyl-CoA => (S)-3-Hydroxyisobutyryl-CoA. 2-Methylprop-2-enoyl-CoA + H2O <=> (S)-3-Hydroxyisobutyryl-CoA (R04224, EC 4.2.1.17). Catalysed by enoyl-CoA hydratase: A8A57_10330; 3-hydroxyacyl-CoA dehydrogenase / enoyl-CoA hydratase / 3-hydroxybutyryl-CoA epimerase: A8A57_14980; 3-hydroxyacyl-CoA dehydrogenase / enoyl-CoA hydratase / 3-hydroxybutyryl-CoA epimerase / enoyl-CoA isomerase: A8A57_20570.
- (S)-Methylmalonate semialdehyde => Methylmalonate. (S)-Methylmalonate semialdehyde + NAD+ + H2O <=> Methylmalonate + NADH + H+ (R03869, EC 1.2.1.3). Catalysed by aldehyde dehydrogenase (NAD+): A8A57_02890.
- 3-Methylcrotonyl-CoA <=> 3-Hydroxyisovaleryl-CoA. 3-Hydroxyisovaleryl-CoA <=> 3-Methylcrotonyl-CoA + H2O (R04137, EC 4.2.1.17). Catalysed by enoyl-CoA hydratase: A8A57_10330; 3-hydroxyacyl-CoA dehydrogenase / enoyl-CoA hydratase / 3-hydroxybutyryl-CoA epimerase: A8A57_14980; 3-hydroxyacyl-CoA dehydrogenase / enoyl-CoA hydratase / 3-hydroxybutyryl-CoA epimerase / enoyl-CoA isomerase: A8A57_20570.
- L-Valine <=> 3-Methyl-2-oxobutanoic acid. L-Valine + 2-Oxoglutarate <=> 3-Methyl-2-oxobutanoic acid + L-Glutamate (R01214, EC 2.6.1.42). Catalysed by branched-chain amino acid aminotransferase: A8A57_20890.
- L-Isoleucine <=> (S)-3-Methyl-2-oxopentanoic acid. L-Isoleucine + 2-Oxoglutarate <=> (S)-3-Methyl-2-oxopentanoic acid + L-Glutamate (R02199, EC 2.6.1.42). Catalysed by branched-chain amino acid aminotransferase: A8A57_20890.
